Organism: Luteimicrobium xylanilyticum HY-24, genome GCF_009429125.1 (Actinomycetota); 11 of 14 orthologous groups of one pathway present.

- GlnS, Glutamyl-tRNA synthetase (COG0008; EC 6.1.1.17): KDY119_RS11815 (WP_083890777.1, 484 aa)
- HemA, Glutamyl-tRNA reductase (COG0373; EC 1.2.1.70): KDY119_RS16630 (WP_051136341.1, 425 aa)
- HemL, Glutamate-1-semialdehyde aminotransferase (COG0001; EC 5.4.3.8): KDY119_RS16705 (WP_036947602.1, 445 aa)
- HemB, Delta-aminolevulinic acid dehydratase (porphobilinogen synthase) (COG0113; EC 4.2.1.24): KDY119_RS16700 (WP_036947601.1, 329 aa)
- HemC, Porphobilinogen deaminase (COG0181; EC 2.5.1.61): KDY119_RS16690 (WP_153022563.1, 347 aa)
- HemD, Uroporphyrinogen-III synthase (COG1587; EC 4.2.1.75): KDY119_RS16695 (WP_194174263.1, 305 aa)
- HemE, Uroporphyrinogen-III decarboxylase (COG0407; EC 4.1.1.37): KDY119_RS16635 (WP_153022560.1, 359 aa)
- HemN, Coproporphyrinogen III oxidase, SAM-dependent (COG0635; EC 1.3.98.3): KDY119_RS11005 (WP_153022304.1, 434 aa)
- HemY, Protoporphyrinogen IX oxidase (COG1232; EC 1.3.3.4): KDY119_RS16640 (WP_153022561.1, 487 aa)
- HemH, Protoheme ferro-lyase (ferrochelatase) (COG0276; EC 4.99.1.1): KDY119_RS13305 (WP_036946827.1, 377 aa)
- CysG2, Siroheme synthase (precorrin-2 oxidase/ferrochelatase domain) (COG1648; EC 1.3.1.76): KDY119_RS04535 (WP_153021990.1, 412 aa)
Not found in this genome: HemF (COG0408), FldA (COG0716), HemJ (COG1981)

Pathway or system: Heme biosynthesis.
